# Pantothenate and CoA biosynthesis - Aceticella autotrophica
KEGG pathway aaut00770
Organism: Aceticella autotrophica (Prokaryotes > Bacteria > Clostridia > Aceticella)
Genes are placed on KEGG's reference pathway by orthology. The organism may not use every step.
Only part of this genome's gene assignments is listed here.
Class: Metabolism > Metabolism of cofactors and vitamins

Coenzyme A biosynthesis, pantothenate => CoA (module M00120, complete in this genome):
(1) Pantothenate => D-4'-Phosphopantothenate. ATP + Pantothenate <=> ADP + D-4'-Phosphopantothenate (R03018, EC 2.7.1.33). Catalysed by type III pantothenate kinase: ACETAC_10320.
(2) D-4'-Phosphopantothenate => (R)-4'-Phosphopantothenoyl-L-cysteine. CTP + D-4'-Phosphopantothenate + L-Cysteine <=> CMP + Diphosphate + (R)-4'-Phosphopantothenoyl-L-cysteine (R04231, EC 6.3.2.5). Catalysed by phosphopantothenoylcysteine decarboxylase / phosphopantothenate---cysteine ligase: coaBC (ACETAC_07120).
(3) (R)-4'-Phosphopantothenoyl-L-cysteine => Pantetheine 4'-phosphate. (R)-4'-Phosphopantothenoyl-L-cysteine <=> Pantetheine 4'-phosphate + CO2 (R03269, EC 4.1.1.36). Catalysed by phosphopantothenoylcysteine decarboxylase / phosphopantothenate---cysteine ligase: coaBC.
(4) Pantetheine 4'-phosphate <=> Dephospho-CoA. ATP + Pantetheine 4'-phosphate <=> Diphosphate + Dephospho-CoA (R03035, EC 2.7.7.3). Catalysed by pantetheine-phosphate adenylyltransferase: coaD (ACETAC_07000).
(5) Dephospho-CoA => CoA. ATP + Dephospho-CoA <=> ADP + CoA (R00130, EC 2.7.1.24). Catalysed by dephospho-CoA kinase: ACETAC_02950.

Pantothenate biosynthesis, valine/L-aspartate => pantothenate (module M00119, partly present):
(1) L-Valine <=> 3-Methyl-2-oxobutanoic acid. L-Valine + 2-Oxoglutarate <=> 3-Methyl-2-oxobutanoic acid + L-Glutamate (R01214, EC 2.6.1.42). Catalysed by branched-chain amino acid aminotransferase: ilvE (ACETAC_07645).
(2) 3-Methyl-2-oxobutanoic acid => 2-Dehydropantoate. 5,10-Methylenetetrahydrofolate + 3-Methyl-2-oxobutanoic acid + H2O <=> Tetrahydrofolate + 2-Dehydropantoate (R01226, EC 2.1.2.11). Catalysed by 3-methyl-2-oxobutanoate hydroxymethyltransferase: panB (ACETAC_08420).
(3) 2-Dehydropantoate <=> (R)-Pantoate. Reaction R02472.
(4) New starting compound: L-Aspartate => beta-Alanine. L-Aspartate <=> beta-Alanine + CO2 (R00489, EC 4.1.1.11). Catalysed by aspartate 1-decarboxylase: ACETAC_08430.
(5) (R)-Pantoate + beta-Alanine => Pantothenate. ATP + (R)-Pantoate + beta-Alanine <=> AMP + Diphosphate + Pantothenate (R02473, EC 6.3.2.1). Catalysed by pantoate--beta-alanine ligase: ACETAC_08425.

Further reactions:
  CoA + Apo-[acyl-carrier protein] => Acyl-carrier protein + Adenosine 3',5'-bisphosphate. CoA + Apo-[acyl-carrier protein] <=> Adenosine 3',5'-bisphosphate + Acyl-carrier protein (R01625, EC 2.7.8.-). Catalysed by 4'-phosphopantetheinyl transferase: ACETAC_04385.
  Pyruvate => (S)-2-Acetolactate. (S)-2-Acetolactate + CO2 <=> 2 Pyruvate (R00226, EC 2.2.1.6). Catalysed by acetolactate synthase I/II/III large subunit: ilvB (ACETAC_00085); acetolactate synthase I/III small subunit: ilvN (ACETAC_00050).
  (S)-2-Acetolactate => (R)-2,3-Dihydroxy-3-methylbutanoate. (R)-2,3-Dihydroxy-3-methylbutanoate + NADP+ <=> (S)-2-Acetolactate + NADPH + H+ (R04439, EC 1.1.1.86). Catalysed by ketol-acid reductoisomerase: ilvC (ACETAC_00055).
  (R)-2,3-Dihydroxy-3-methylbutanoate => 3-Methyl-2-oxobutanoic acid. (R)-2,3-Dihydroxy-3-methylbutanoate <=> 3-Methyl-2-oxobutanoic acid + H2O (R04441, EC 4.2.1.9). Catalysed by dihydroxy-acid dehydratase: ilvD (ACETAC_00080).
  Pantetheine => Pantetheine 4'-phosphate. ATP + Pantetheine <=> ADP + Pantetheine 4'-phosphate (R02971, EC 2.7.1.33). Catalysed by type III pantothenate kinase: ACETAC_10320.
  N-((R)-Pantothenoyl)-L-cysteine => (R)-4'-Phosphopantothenoyl-L-cysteine. ATP + N-((R)-Pantothenoyl)-L-cysteine <=> ADP + (R)-4'-Phosphopantothenoyl-L-cysteine (R04391, EC 2.7.1.33). Catalysed by type III pantothenate kinase: ACETAC_10320.

Modules complete in this genome:
  Valine/isoleucine biosynthesis, pyruvate => valine / 2-oxobutanoate => isoleucine (M00019)
  Coenzyme A biosynthesis, pantothenate => CoA (M00120)
